Organism: Physcomitrium patens
Source: MapMan bin assignment (MapMan store resource 542)

SNAP25-group component (2):
pp3c1_30760v3.1, pp3c2_7850v3.1

MapMan bin: Vesicle trafficking > multi-pathway trafficking regulation > target membrane fusion > SNARE membrane fusion complexes > Qbc-type SNARE components
Identifier: 22.5.3.1.3
Parent bin: Vesicle trafficking > multi-pathway trafficking regulation > target membrane fusion > SNARE membrane fusion complexes
Child terms with annotated genes: Vesicle trafficking > multi-pathway trafficking regulation > target membrane fusion > SNARE membrane fusion complexes > Qbc-type SNARE components > SNAP25-group component (2)
